# Glycosphingolipid biosynthesis - ganglio series - Anolis sagrei ordinatus (Brown anole)
KEGG pathway asao00604
Organism: Anolis sagrei ordinatus (Brown anole) (Eukaryotes > Animals > Reptiles > Squamata)
The steps and any description are KEGG's general ones. This genome's genes are matched to them by orthology.
Class: Metabolism > Glycan biosynthesis and metabolism

Glycosphingolipid biosynthesis, ganglio series, LacCer => GT3 (module M00069, complete in this genome)
Step 1: Lactosylceramide => GM3. CMP-N-acetylneuraminate + Lactosylceramide <=> CMP + GM3 (R05937, EC 2.4.3.9). Catalysed by lactosylceramide alpha-2,3-sialyltransferase (sialyltransferase 9): ST3GAL5 (132771358).
Step 2: GM3 => GD3. CMP-N-acetylneuraminate + GM3 <=> CMP + GD3 (R05940, EC 2.4.3.8). Catalysed by alpha-N-acetylneuraminate alpha-2,8-sialyltransferase (sialyltransferase 8A): ST8SIA1 (132775711).
Step 3: GD3 => GT3. CMP-N-acetylneuraminate + GD3 <=> CMP + GT3 (R05947, EC 2.4.3.8). Catalysed by alpha-N-acetyl-neuraminate alpha-2,8-sialyltransferase (sialyltransferase 8E): ST8SIA5 (132765361); alpha-N-acetylneuraminate alpha-2,8-sialyltransferase (sialyltransferase 8A): ST8SIA1.

Further reactions
Lactosylceramide => GA2. UDP-N-acetyl-D-galactosamine + Lactosylceramide <=> UDP + GA2 (R05938, EC 2.4.1.92). Catalysed by (N-Acetylneuraminyl)-galactosylglucosylceramide N-acetylgalactosaminyltransferase: B4GALNT1 (132767715).
GA2 => Asialo-GM1. UDP-D-galactose + GA2 <=> UDP + Asialo-GM1 (R05956, EC 2.4.1.62). Catalysed by ganglioside galactosyltransferase: B3GALT4 (132766300), 132766301, 132766303, 132780113.
Asialo-GM1 => GM1b. CMP-N-acetylneuraminate + Asialo-GM1 <=> CMP + GM1b (R05957, EC 2.4.3.2). Catalysed by beta-galactoside alpha-2,3-sialyltransferase (sialyltransferase 4A): ST3GAL1 (132775123); beta-galactoside alpha-2,3-sialyltransferase (sialyltransferase 4B): ST3GAL2 (132783048).
GM1b => GD1c. CMP-N-acetylneuraminate + GM1b <=> CMP + GD1c (R05958). Catalysed by alpha-N-acetyl-neuraminate alpha-2,8-sialyltransferase (sialyltransferase 8E): ST8SIA5.
GM1b => GD1a. CMP-N-acetylneuraminate + GM1b <=> CMP + GD1a (R05959, EC 2.4.3.7). Catalysed by N-acetylgalactosaminide alpha-2,6-sialyltransferase (sialyltransferase 7C): ST6GALNAC3 (132774058); N-acetylgalactosaminide alpha-2,6-sialyltransferase (sialyltransferase 7D): ST6GALNAC4 (132763770); N-acetylgalactosaminide alpha-2,6-sialyltransferase (sialyltransferase 7E): ST6GALNAC5 (132774059).
GM3 => GM2. UDP-N-acetyl-D-galactosamine + GM3 <=> UDP + GM2 (R05939, EC 2.4.1.92). Catalysed by (N-Acetylneuraminyl)-galactosylglucosylceramide N-acetylgalactosaminyltransferase: B4GALNT1.
GM2 => GM1. UDP-D-galactose + GM2 <=> UDP + GM1 (R05941, EC 2.4.1.62). Catalysed by ganglioside galactosyltransferase: B3GALT4, 132766301, 132766303, 132780113.
GM1 => GD1a. CMP-N-acetylneuraminate + GM1 <=> CMP + GD1a (R05942, EC 2.4.3.2). Catalysed by beta-galactoside alpha-2,3-sialyltransferase (sialyltransferase 4A): ST3GAL1; beta-galactoside alpha-2,3-sialyltransferase (sialyltransferase 4B): ST3GAL2.
GD1a => GT1a. CMP-N-acetylneuraminate + GD1a <=> CMP + GT1a (R05943, EC 2.4.3.-). Catalysed by alpha-N-acetyl-neuraminate alpha-2,8-sialyltransferase (sialyltransferase 8E): ST8SIA5.
GM1 => GM2. GM1 + H2O <=> GM2 + D-Galactose (R06010, EC 3.2.1.23). Catalysed by beta-galactosidase: GLB1 (132778588).
GM2 => GM3. GM2 + H2O <=> GM3 + N-Acetyl-D-galactosamine (R06004, EC 3.2.1.52). Catalysed by hexosaminidase: HEXA (132762389), HEXB (132767076).
GD3 => GD2. UDP-N-acetyl-D-galactosamine + GD3 <=> UDP + GD2 (R05946, EC 2.4.1.92). Catalysed by (N-Acetylneuraminyl)-galactosylglucosylceramide N-acetylgalactosaminyltransferase: B4GALNT1.
GD2 => GD1b. UDP-D-galactose + GD2 <=> UDP + GD1b (R05948, EC 2.4.1.62). Catalysed by ganglioside galactosyltransferase: B3GALT4, 132766301, 132766303, 132780113.
GD1b => GT1b. CMP-N-acetylneuraminate + GD1b <=> CMP + GT1b (R05949, EC 2.4.3.2). Catalysed by beta-galactoside alpha-2,3-sialyltransferase (sialyltransferase 4A): ST3GAL1; beta-galactoside alpha-2,3-sialyltransferase (sialyltransferase 4B): ST3GAL2.
GT1b => GQ1b. CMP-N-acetylneuraminate + GT1b <=> CMP + GQ1b (R05950, EC 2.4.99.-). Catalysed by alpha-N-acetyl-neuraminate alpha-2,8-sialyltransferase (sialyltransferase 8E): ST8SIA5.
GT3 => GT2. UDP-N-acetyl-D-galactosamine + GT3 <=> UDP + GT2 (R05952, EC 2.4.1.92). Catalysed by (N-Acetylneuraminyl)-galactosylglucosylceramide N-acetylgalactosaminyltransferase: B4GALNT1.
GT2 => GT1c. UDP-D-galactose + GT2 <=> UDP + GT1c (R05953, EC 2.4.1.62). Catalysed by ganglioside galactosyltransferase: B3GALT4, 132766301, 132766303, 132780113.

Other genes on the map
SLC33A1 (132770570): acetyl-coenzyme A transporter 1 [K03372; EC 2.3.1.-]

Modules complete in this genome
Glycosphingolipid biosynthesis, ganglio series, LacCer => GT3 (M00069)
